Organism: Trichoplax adhaerens. Proteins placed by automatic annotation (unreviewed entries).

Member: carnitine O-palmitoyltransferase (EC 2.3.1.21). Genes: TRIADDRAFT_23733 (B3RV71), TRIADDRAFT_55550 (B3RV72)
  (R)-carnitine + hexadecanoyl-CoA = O-hexadecanoyl-(R)-carnitine + CoA [RHEA:12661]
Member: 3-hydroxyacyl-CoA dehydrogenase (EC 1.1.1.35); enoyl-CoA hydratase (EC 4.2.1.17); Delta(3)-Delta(2)-enoyl-CoA isomerase (EC 5.3.3.8). Genes: TRIADDRAFT_63801 (B3RQJ3)
  a (3S)-3-hydroxyacyl-CoA + NAD(+) = a 3-oxoacyl-CoA + NADH + H(+) [RHEA:22432]
  a 4-saturated-(3S)-3-hydroxyacyl-CoA = a (3E)-enoyl-CoA + H2O [RHEA:20724]
  a (3E)-enoyl-CoA = a 4-saturated (2E)-enoyl-CoA [RHEA:45228]
  a (3Z)-enoyl-CoA = a 4-saturated (2E)-enoyl-CoA [RHEA:45900]
  (3S)-hydroxyhexadecanoyl-CoA + NAD(+) = 3-oxohexadecanoyl-CoA + NADH + H(+) [RHEA:31159]
  (3S)-hydroxyhexanoyl-CoA = (2E)-hexenoyl-CoA + H2O [RHEA:30547]
  (3S)-hydroxydecanoyl-CoA = (2E)-decenoyl-CoA + H2O [RHEA:31191]
  (3S)-hydroxydecanoyl-CoA + NAD(+) = 3-oxodecanoyl-CoA + NADH + H(+) [RHEA:31187]
  (3E)-decenoyl-CoA = (2E)-decenoyl-CoA [RHEA:45752]
  (3E)-hexenoyl-CoA = (2E)-hexenoyl-CoA [RHEA:45736]
  (3S)-hydroxyhexadecanoyl-CoA = (2E)-hexadecenoyl-CoA + H2O [RHEA:31163]
  (3E,5Z)-tetradecadienoyl-CoA = (2E,5Z)-tetradecadienoyl-CoA [RHEA:47464]
  (3Z)-hexenoyl-CoA = (2E)-hexenoyl-CoA [RHEA:45748]
  (3E,5Z)-octadienoyl-CoA = (2E,5Z)-octadienoyl-CoA [RHEA:49932]
  (2E)-hexadecenedioyl-CoA + H2O = (3S)-hydroxyhexadecanedioyl-CoA [RHEA:40259]
  (3S)-hydroxyhexadecanedioyl-CoA + NAD(+) = 3-oxohexadecanedioyl-CoA + NADH + H(+) [RHEA:40267]
  (2S,3S)-3-hydroxy-2-methylbutanoyl-CoA = (2E)-2-methylbut-2-enoyl-CoA + H2O [RHEA:31119]
Member. Genes: TRIADDRAFT_58079 (B3S2M5)
  (3S)-hydroxyhexadecanoyl-CoA + NAD(+) = 3-oxohexadecanoyl-CoA + NADH + H(+) [RHEA:31159]
  (3S)-hydroxydecanoyl-CoA + NAD(+) = 3-oxodecanoyl-CoA + NADH + H(+) [RHEA:31187]
  (3S)-hydroxyhexadecanoyl-CoA = (2E)-hexadecenoyl-CoA + H2O [RHEA:31163]
Member. Genes: TRIADDRAFT_50581 (B3S2C0)
  4,8-dimethylnonanoyl-CoA + (R)-carnitine = O-4,8-dimethylnonanoyl-(R)-carnitine + CoA [RHEA:44860]
Member. Genes: TRIADDRAFT_34632 (B3SER6)
  (3E,5Z,8Z,11Z,14Z)-eicosapentaenoyl-CoA = (2E,4E,8Z,11Z,14Z)-eicosapentaenoyl-CoA [RHEA:45224]
  (3E,5Z)-octadienoyl-CoA = (2E,4E)-octadienoyl-CoA [RHEA:45244]
Member. Genes: TRIADDRAFT_19479 (B3RJF0), TRIADDRAFT_20308 (B3RL87)
  (3E,5Z)-octadienoyl-CoA = (2E,4E)-octadienoyl-CoA [RHEA:45244]
  (3E,5Z,8Z,11Z,14Z)-eicosapentaenoyl-CoA = (2E,4E,8Z,11Z,14Z)-eicosapentaenoyl-CoA [RHEA:45224]
Other members. Genes: TRIADDRAFT_19721 (B3RJ25)

Pathway: fatty acid beta-oxidation (lipid metabolism) in Trichoplax adhaerens.
